A KEGG organism pathway
Organism: Leisingera aquaemixtae (Prokaryotes > Bacteria > Alphaproteobacteria > Leisingera)
The steps and any description are KEGG's general ones. This genome's genes are matched to them by orthology.

## Reactions
  Chloroacetic acid => Glycolate. Chloroacetic acid + H2O <=> Glycolate + Hydrochloric acid (R05287, EC 3.8.1.2, 3.8.1.3). Catalysed by 2-haloacid dehalogenase: R2C4_14685, R2C4_19485; haloacetate dehalogenase: R2C4_06785.
  4-Chlorocatechol => 5-Chloro-2-hydroxymuconic semialdehyde. 4-Chlorocatechol + Oxygen <=> 5-Chloro-2-hydroxymuconic semialdehyde (R05406, EC 1.13.11.2). Catalysed by catechol 2,3-dioxygenase: R2C4_13445.

The pathway described above: Chlorocyclohexane and chlorobenzene degradation - Leisingera aquaemixtae
KEGG pathway laqu00361
Class: Metabolism > Xenobiotics biodegradation and metabolism
